# RNA processing > RNA chaperone activities > RNA chaperone (RZ1)

Organism: Aegilops tauschii
Source: MapMan bin assignment (PLAZA 5.0)

Genes assigned to this bin (1):
- AET2Gv20518500

Identifier: 16.7.2
Parent bin: RNA processing > RNA chaperone activities
